FMN biosynthesis in Saccharibacillus sacchari DSM 19268

Class: Cofactor biosynthesis. Proteins placed by automatic annotation (unreviewed entries).

Sub-pathway: FMN from riboflavin (ATP route)
Step 1 of 1: riboflavin kinase (EC 2.7.1.26); FAD synthase (EC 2.7.7.2). Genes: SacsacDRAFT_0051 (A0A011AM81)
  riboflavin + ATP = FMN + ADP + H(+) [RHEA:14357]
  FMN + ATP + H(+) = FAD + diphosphate [RHEA:17237]
